A KEGG organism pathway
Organism: Providencia heimbachae (Prokaryotes > Bacteria > Enterobacteria > Providencia)
The steps and any description are KEGG's general ones. This genome's genes are matched to them by orthology.

## Reactions
* 3-Oxo-OPC8-CoA => OPC6-CoA. OPC6-CoA + Acetyl-CoA <=> CoA + 3-Oxo-OPC8-CoA (R07891, EC 2.3.1.16). Catalysed by acetyl-CoA acyltransferase: fadA (NCTC12003_00590), fadI (NCTC12003_01505).
* 3-Oxo-OPC6-CoA => OPC4-CoA. OPC4-CoA + Acetyl-CoA <=> CoA + 3-Oxo-OPC6-CoA (R07895, EC 2.3.1.16). Catalysed by acetyl-CoA acyltransferase: fadA, fadI.
* 3-Oxo-OPC4-CoA => (+)-7-Isojasmonic acid CoA. (+)-7-Isojasmonic acid CoA + Acetyl-CoA <=> CoA + 3-Oxo-OPC4-CoA (R07899, EC 2.3.1.16). Catalysed by acetyl-CoA acyltransferase: fadA, fadI.
* Phosphatidylcholine => (9Z,12Z,15Z)-Octadecatrienoic acid. Phosphatidylcholine + H2O <=> 1-Acyl-sn-glycero-3-phosphocholine + (9Z,12Z,15Z)-Octadecatrienoic acid (R07859, EC 3.1.1.4). Catalysed by phospholipase A1/A2: pldA (NCTC12003_03697).
* Phosphatidylcholine => (9Z,12Z,15Z)-Octadecatrienoic acid. Phosphatidylcholine + H2O <=> 2-Acyl-sn-glycero-3-phosphocholine + (9Z,12Z,15Z)-Octadecatrienoic acid (R07860, EC 3.1.1.32). Catalysed by phospholipase A1/A2: pldA.

## Compounds on the reference map, across all species
Phosphatidylcholine; (9S,13S,15Z)-12-Oxophyto-10,15-dienoate; (9Z,15Z)-(13S)-12,13-Epoxyoctadeca-9,11,15-trienoic acid; (9S,13S,15Z)-12-Oxo-10,11-dihydrophyto-15-enoate; 13(S)-HPOT; (9Z,12Z,15Z)-Octadecatrienoic acid; (-)-Jasmonic acid; 3-Hexenol; Methyl jasmonate; Stearidonic acid; Traumatic acid; Traumatin; 3-Hexenal; 12-Oxo-9(Z)-dodecenoic acid; 13(S)-HOT; (+)-7-Isojasmonic acid; (+)-7-Isomethyljasmonate; Etherolenic acid; Colnelenic acid; 9(S)-HPOT; 9-Oxononanoic acid; 3,6-Nonadienal; 9,10-EOT; 10-OPDA; 9(S)-HOT; OPC8-CoA; trans-2-Enoyl-OPC8-CoA; 3-Oxo-OPC8-CoA; OPC6-CoA; trans-2-Enoyl-OPC6-CoA; 3-Oxo-OPC6-CoA; OPC4-CoA; trans-2-Enoyl-OPC4-CoA; 3-Oxo-OPC4-CoA; (+)-7-Isojasmonic acid CoA; 2(R)-HPOT; 2(R)-HOT; Heptadecatrienal; Norlinolenic acid; Volicitin; 17-Hydroxylinolenic acid; (3Z)-Hex-3-en-1-yl acetate; 9-Hydroxy-12-oxo-10(E),15(Z)-octadecadienoic acid; 9-Hydroxy-12-oxo-15(Z)-octadecenoic acid

Name of this pathway: alpha-Linolenic acid metabolism - Providencia heimbachae
KEGG pathway phei00592
Class: Metabolism > Lipid metabolism
